Organism: Setaria viridis
Source: MapMan bin assignment (PLAZA 5.0)

Genes assigned to this bin (2):
- LOC117857242 (chaperone protein ClpB1)
- LOC117847755 (chaperone protein ClpB1)

MapMan bin: External stimuli response > temperature > heat response > cytosolic chaperone (Hsp101)
Identifier: 26.4.2.3
Parent bin: External stimuli response > temperature > heat response
